Fe-Mo cofactor biosynthesis in Streptomyces venezuelae ATCC 10712

Class: Cofactor biosynthesis. Proteins placed by automatic annotation (unreviewed entries).

Other members. Genes: SVEN_0539 (F2R7D4)
